Organism: Acidiluteibacter ferrifornacis. Proteins placed by automatic annotation (unreviewed entries).

Sub-pathway: L-serine from 3-phospho-D-glycerate
Step 2 of 3: phosphoserine transaminase (EC 2.6.1.52). Genes: serC (GQN54_04245, A0A6N9NHC4)
  O-phospho-L-serine + 2-oxoglutarate = 3-phosphooxypyruvate + L-glutamate [RHEA:14329]
  4-(phosphooxy)-L-threonine + 2-oxoglutarate = (R)-3-hydroxy-2-oxo-4-phosphooxybutanoate + L-glutamate [RHEA:16573]

Pathway: L-serine biosynthesis (amino-acid biosynthesis) in Acidiluteibacter ferrifornacis.
